Organism: Actinoplanes philippinensis. Proteins placed by automatic annotation (unreviewed entries).

Member: 6-carboxytetrahydropterin synthase (EC 4.1.2.50). Genes: SAMN05421541_107249 (A0A1I2GZ09)
  7,8-dihydroneopterin 3'-triphosphate + H2O = 6-carboxy-5,6,7,8-tetrahydropterin + triphosphate + acetaldehyde + 2 H(+) [RHEA:27966]

Pathway: 7-cyano-7-deazaguanine biosynthesis (purine metabolism) in Actinoplanes philippinensis.
